CMP-3-deoxy-D-manno-octulosonate biosynthesis in Billgrantia pellis

Class: Nucleotide-sugar biosynthesis. Proteins placed by automatic annotation (unreviewed entries).

Sub-pathway: CMP-3-deoxy-D-manno-octulosonate from 3-deoxy-D-manno-octulosonate and CTP
Step 1 of 1: 3-deoxy-manno-octulosonate cytidylyltransferase (EC 2.7.7.38). Genes: kdsB (F0A17_14995, A0A7V7FYP9)
  3-deoxy-alpha-D-manno-oct-2-ulosonate + CTP = CMP-3-deoxy-beta-D-manno-octulosonate + diphosphate [RHEA:23448]
